Isopentenyl diphosphate biosynthesis via DXP pathway in Mycolicibacterium tusciae

Class: Isoprenoid biosynthesis. Proteins placed by automatic annotation (unreviewed entries).

Sub-pathway: isopentenyl diphosphate from 1-deoxy-D-xylulose 5-phosphate
Step 1 of 6: 1-deoxy-D-xylulose-5-phosphate reductoisomerase (EC 1.1.1.267). Genes: dxr (BST47_20575, A0A1X0JK52)
  2-C-methyl-D-erythritol 4-phosphate + NADP(+) = 1-deoxy-D-xylulose 5-phosphate + NADPH + H(+) [RHEA:13717]
Step 3 of 6: 4-(cytidine 5'-diphospho)-2-C-methyl-D-erythritol kinase (EC 2.7.1.148). Genes: ispE (BST47_16665, A0A1X0JN41)
  4-CDP-2-C-methyl-D-erythritol + ATP = 4-CDP-2-C-methyl-D-erythritol 2-phosphate + ADP + H(+) [RHEA:18437]
Step 4 of 6: 2-C-methyl-D-erythritol 2,4-cyclodiphosphate synthase (EC 4.6.1.12). Genes: ispF (BST47_28635, A0A1X0JER4)
  4-CDP-2-C-methyl-D-erythritol 2-phosphate = 2-C-methyl-D-erythritol 2,4-cyclic diphosphate + CMP [RHEA:23864]
Step 5 of 6: (E)-4-hydroxy-3-methylbut-2-enyl-diphosphate synthase (flavodoxin) (EC 1.17.7.3). Genes: ispG (BST47_20585, A0A1X0JL04)
  (2E)-4-hydroxy-3-methylbut-2-enyl diphosphate + oxidized [flavodoxin] + H2O + 2 H(+) = 2-C-methyl-D-erythritol 2,4-cyclic diphosphate + reduced [flavodoxin] [RHEA:43604]
Step 6 of 6: 4-hydroxy-3-methylbut-2-enyl diphosphate reductase (EC 1.17.7.4). Genes: ispH (BST47_17380, A0A1X0JNB1)
  dimethylallyl diphosphate + 2 oxidized [2Fe-2S]-[ferredoxin] + H2O = (2E)-4-hydroxy-3-methylbut-2-enyl diphosphate + 2 reduced [2Fe-2S]-[ferredoxin] + 2 H(+) [RHEA:24825]
  isopentenyl diphosphate + 2 oxidized [2Fe-2S]-[ferredoxin] + H2O = (2E)-4-hydroxy-3-methylbut-2-enyl diphosphate + 2 reduced [2Fe-2S]-[ferredoxin] + 2 H(+) [RHEA:24488]
